One subsystem of EMBL GEMs Marinomonas mediterranea MMB 1, a genome-scale metabolic model of Marinomonas mediterranea MMB 1: 6 reactions and 4 genes.
The model file names no subsystems; reactions are grouped by the subsystem or pathway that their identifiers have in BiGG, VMH, KEGG or MetaCyc, so a group may be only a fragment of its pathway.

1. Fatty acid  CoA ligase  hexadecanoate, EC 6.2.1.3
   ATP + CoA + Hexadecanoate (n-C16:0) -> AMP + Palmitoyl-CoA (n-C16:0CoA) + Diphosphate  (cytosol)
   Genes: WP_013660134.1 or WP_013661350.1 or WP_013662953.1 or WP_013662954.1

2. Fatty acid  CoA ligase  hexadecenoate
   ATP + CoA + Hexadecenoate (n-C16:1) -> AMP + Hexadecenoyl-CoA (n-C16:1CoA) + Diphosphate  (cytosol)
   Genes: WP_013660134.1 or WP_013661350.1 or WP_013662953.1

3. Fatty acid  CoA ligase  octadecanoate, EC 6.2.1.3
   ATP + CoA + Octadecanoate (n-C18:0) -> AMP + Diphosphate + Stearoyl-CoA (n-C18:0CoA)  (cytosol)
   Genes: WP_013660134.1

4. Fatty acid  CoA ligase  octadecenoate
   ATP + CoA + Octadecenoate (n-C18:1) -> AMP + Octadecenoyl-CoA (n-C18:1CoA) + Diphosphate  (cytosol)
   Genes: WP_013660134.1 or WP_013661350.1 or WP_013662953.1

5. Fatty-acid--CoA ligase
   ATP + CoA + Arachidic acid -> AMP + Diphosphate + Arachidyl coenzyme A  (cytosol)
   Genes: WP_013660134.1

6. Fatty-acid--CoA ligase (octanoate), EC 6.2.1.3
   ATP + CoA + Octanoate (n-C8:0) -> AMP + Octanoyl-CoA (n-C8:0CoA) + Diphosphate  (cytosol)
   Genes: WP_013660134.1

Genes: WP_013660134.1, WP_013661350.1, WP_013662953.1, WP_013662954.1

Subsystem: Fatty acid activation